Glycolysis in Vogesella XCS3

Genome GCF_020616155.1 (Betaproteobacteria); 11 of 18 orthologous groups present.

- Glk, Glucokinase (COG0837; EC 2.7.1.2): LCH97_RS11710 (WP_227301844.1, 328 aa)
- Pgi, Glucose-6-phosphate isomerase (COG0166; EC 5.3.1.9): LCH97_RS02915 (WP_227303305.1, 550 aa), LCH97_RS11720 (WP_227301846.1, 549 aa)
- PfkA, 6-phosphofructokinase, ATP- or PPi-dependent (COG0205; EC 2.7.1.11;EC 2.7.1.90): LCH97_RS08740 (WP_227305185.1, 402 aa)
- RbsK, 6-phosphofructokinase, ribokinase family (COG0524; EC 2.7.1.11): LCH97_RS00680 (WP_227302913.1, 311 aa), LCH97_RS10370 (WP_227301651.1, 314 aa), LCH97_RS10515 (WP_227301675.1, 296 aa)
- Fba, Fructose bisphosphate aldolase, class II (COG0191; EC 4.1.2.13): LCH97_RS13410 (WP_026107765.1, 354 aa)
- TpiA, Triosephosphate isomerase (COG0149; EC 5.3.1.1): LCH97_RS15425 (WP_227302459.1, 248 aa)
- GapA, Glyceraldehyde-3-phosphate dehydrogenase (COG0057; EC 1.2.1.12): LCH97_RS13425 (WP_147686332.1, 337 aa), LCH97_RS13760 (WP_227302190.1, 336 aa), LCH97_RS15965 (WP_227302537.1, 336 aa)
- Pgk, 3-phosphoglycerate kinase (COG0126; EC 2.7.2.3): LCH97_RS13420 (WP_227302130.1, 390 aa)
- GpmI, Phosphoglycerate mutase, BPG-independent (COG0696; EC 5.4.2.12): LCH97_RS08665 (WP_227305152.1, 508 aa)
- Eno, Enolase (COG0148; EC 4.2.1.11): LCH97_RS08200 (WP_227304940.1, 428 aa)
- PykF, Pyruvate kinase (COG0469; EC 2.7.1.40): LCH97_RS04610 (WP_017508428.1, 474 aa)
Not found in this genome: Hxk (COG5026), OxdD (COG2140), Pfk2 (COG4809), Fba1 (COG3588), FbaB (COG1830), GpmA (COG0588), ApgM (COG3635)
